Integrated stress response (ISR) signaling pathway - Rhodophyticola porphyridii
KEGG pathway rpoh04156
Organism: Rhodophyticola porphyridii (Prokaryotes > Bacteria > Alphaproteobacteria > Rhodophyticola)
Derived from the reference map by orthology, which does not show that the pathway is active here.
Only part of this genome's gene assignments is listed here.
Class: Cellular Processes > Cell growth and death

Genes
* dnaK (ABWH90_16960): molecular chaperone DnaK [K04043]
* groL (ABWH90_12035): chaperonin GroEL [K04077; EC 5.6.1.7]
